UMP biosynthesis via de novo pathway in Nitratireductor aquibiodomus

Class: Pyrimidine metabolism. Proteins placed by automatic annotation (unreviewed entries).

Sub-pathway: (S)-dihydroorotate from bicarbonate
Step 1 of 3: carbamoyl-phosphate synthase (glutamine-hydrolyzing) (EC 6.3.5.5); glutaminase (EC 3.5.1.2). Genes: carA (SAMN05216452_1008, A0A1H4J563)
  hydrogencarbonate + L-glutamine + 2 ATP + H2O = carbamoyl phosphate + L-glutamate + 2 ADP + phosphate + 2 H(+) [RHEA:18633]
  L-glutamine + H2O = L-glutamate + NH4(+) [RHEA:15889]
Step 1 of 3: carbamoyl-phosphate synthase (glutamine-hydrolyzing) (EC 6.3.5.5); carbamoyl-phosphate synthase (ammonia) (EC 6.3.4.16). Genes: carB (SAMN05216452_1015, A0A1H4J531)
  hydrogencarbonate + L-glutamine + 2 ATP + H2O = carbamoyl phosphate + L-glutamate + 2 ADP + phosphate + 2 H(+) [RHEA:18633]
  hydrogencarbonate + NH4(+) + 2 ATP = carbamoyl phosphate + 2 ADP + phosphate + 2 H(+) [RHEA:18029]
Step 2 of 3: aspartate carbamoyltransferase (EC 2.1.3.2). Genes: pyrB (SAMN05216452_0281, A0A1H4IPL2)
  carbamoyl phosphate + L-aspartate = N-carbamoyl-L-aspartate + phosphate + H(+) [RHEA:20013]
Step 3 of 3: dihydroorotase (EC 3.5.2.3). Genes: pyrC (SAMN05216452_2564, A0A1H4KZT5)
  (S)-dihydroorotate + H2O = N-carbamoyl-L-aspartate + H(+) [RHEA:24296]

Sub-pathway: orotate from (S)-dihydroorotate (quinone route)
Step 1 of 1: dihydroorotate dehydrogenase (quinone) (EC 1.3.5.2). Genes: pyrD (SAMN05216452_2997, A0A1H4LTY7)
  (S)-dihydroorotate + a quinone = orotate + a quinol [RHEA:30187]

Sub-pathway: UMP from orotate
Step 1 of 2: orotate phosphoribosyltransferase (EC 2.4.2.10). Genes: pyrE (SAMN05216452_0993, A0A1H4J4K1), pyrE (SAMN05216452_3890, A0A1H4Q1E1)
  orotidine 5'-phosphate + diphosphate = orotate + 5-phospho-alpha-D-ribose 1-diphosphate [RHEA:10380]
Step 2 of 2: orotidine-5'-phosphate decarboxylase (EC 4.1.1.23). Genes: pyrF (SAMN05216452_2417, A0A1H4KRN2)
  orotidine 5'-phosphate + H(+) = UMP + CO2 [RHEA:11596]

Not placed at a step:
Member. Genes: pyrD (SAMN05216452_3892, A0A1H4Q1J6)
  (S)-dihydroorotate + A = orotate + AH2 [RHEA:18073]
